Pyridoxal phosphate biosynthesis in Magnetococcus marinus MC-1

Genome GCF_000014865.1 (Alphaproteobacteria); 3 of 8 orthologous groups present.

- dxs, Deoxyxylulose-5-phosphate synthase (COG1154; EC 2.2.1.7): MMC1_RS05365 (WP_011712723.1, 622 aa)
- pdxA, 4-hydroxy-L-threonine phosphate dehydrogenase PdxA (COG1995; EC 1.1.1.262): MMC1_RS11925 (WP_049757674.1, 353 aa)
- pdxJ, Pyridoxine 5'-phosphate synthase PdxJ (COG0854; EC 2.6.99.2): MMC1_RS09485 (WP_011713512.1, 243 aa)
Not found in this genome: PdxB (COG1052), pdxK (COG2240), pdxH (COG0259), SNZ1 (COG0214), SNZ2 (COG0311)
